TRNA-queuosine biosynthesis in Desulfobotulus mexicanus

Class: tRNA modification. Proteins placed by automatic annotation (unreviewed entries).

Member: tRNA-guanosine(34) preQ1 transglycosylase (EC 2.4.2.29). Genes: tgt (FIM25_00220, A0A5Q4VGM2), tgt (FIM25_14975, A0A5S5MCR2)
  7-aminomethyl-7-carbaguanine + guanosine(34) in tRNA = 7-aminomethyl-7-carbaguanosine(34) in tRNA + guanine [RHEA:24104]
Member: S-adenosylmethionine:tRNA ribosyltransferase-isomerase (EC 2.4.99.17). Genes: queA (FIM25_00215, A0A5Q4VEE4)
  7-aminomethyl-7-carbaguanosine(34) in tRNA + S-adenosyl-L-methionine = epoxyqueuosine(34) in tRNA + adenine + L-methionine + 2 H(+) [RHEA:32155]
Member: epoxyqueuosine reductase (EC 1.17.99.6). Genes: queH (FIM25_03620, A0A5Q4VH91)
  epoxyqueuosine(34) in tRNA + AH2 = queuosine(34) in tRNA + A + H2O [RHEA:32159]
